Organism: Micromonas commoda
Source: MapMan bin assignment (PLAZA 5.0)

Genes assigned to this bin (1):
- MCO07G196

MapMan bin: DNA damage response > mismatch repair (MMR) > MSH2-x mismatch repair heterodimer components > component MSH3
Identifier: 14.7.1.2
Parent bin: DNA damage response > mismatch repair (MMR) > MSH2-x mismatch repair heterodimer components
